UDP-alpha-D-xylose biosynthesis in Pedobacter aquae

Class: Nucleotide-sugar biosynthesis. Proteins placed by automatic annotation (unreviewed entries).

Other members. Genes: FYC62_10425 (A0A5C0VJT6)
